Ubiquinone biosynthesis in Komagataeibacter europaeus

Class: Cofactor biosynthesis. Proteins placed by automatic annotation (unreviewed entries).

Member: 2-methoxy-6-polyprenyl-1,4-benzoquinol methylase (EC 2.1.1.201); demethylmenaquinone methyltransferase (EC 2.1.1.163). Genes: ubiE (KOEU_00530, A0A0M0EMD0)
  a 2-methoxy-6-(all-trans-polyprenyl)benzene-1,4-diol + S-adenosyl-L-methionine = a 5-methoxy-2-methyl-3-(all-trans-polyprenyl)benzene-1,4-diol + S-adenosyl-L-homocysteine + H(+) [RHEA:28286]
  a 2-demethylmenaquinol + S-adenosyl-L-methionine = a menaquinol + S-adenosyl-L-homocysteine + H(+) [RHEA:42640]
Member: 3-demethylubiquinol 3-O-methyltransferase (EC 2.1.1.64); 2-polyprenyl-6-hydroxyphenol methylase (EC 2.1.1.222). Genes: ubiG2 (KOEU_06270, A0A0M0EL05)
  a 3-demethylubiquinol + S-adenosyl-L-methionine = a ubiquinol + S-adenosyl-L-homocysteine + H(+) [RHEA:44380]
  a 3-(all-trans-polyprenyl)benzene-1,2-diol + S-adenosyl-L-methionine = a 2-methoxy-6-(all-trans-polyprenyl)phenol + S-adenosyl-L-homocysteine + H(+) [RHEA:31411]
Other members. Genes: ubiH (KOEU_20580, A0A0M0EGT2), ubiI (KOEU_18970, A0A0M0EGZ2)
